Porphyrin metabolism - Brucella microti
KEGG pathway bmr00860
Organism: Brucella microti (Prokaryotes > Bacteria > Alphaproteobacteria > Brucella)
Genes are placed on KEGG's reference pathway by orthology. The organism may not use every step.
Class: Metabolism > Metabolism of cofactors and vitamins

Porphyrins are a group of chemical compounds with the backbone ring structure consisting of four linked pyrrole units. Metal complexes of porphyrins, as well as those of corrinoids with the one-carbon shorter ring structure, play important biological roles. They include iron-containing heme, magnesium-containing chlorophyll, nickel-containing coenzyme F430 and cobalt-containing cobamide (such as vitamin B12 coenzyme) as shown in this map.

Cobalamin biosynthesis, anaerobic, uroporphyrinogen III => sirohydrochlorin => cobyrinate a,c-diamide (module M00924, partly present):
1. Uroporphyrinogen III => Precorrin 2. 2 S-Adenosyl-L-methionine + Uroporphyrinogen III <=> 2 S-Adenosyl-L-homocysteine + Precorrin 2 (R03194, EC 2.1.1.107). Catalysed by uroporphyrin-III C-methyltransferase / precorrin-2 dehydrogenase / sirohydrochlorin ferrochelatase: cysG (BMI_I182); uroporphyrin-III C-methyltransferase: cobA (BMI_I1310).
2. Precorrin 2 => Sirohydrochlorin. Precorrin 2 + NAD+ <=> Sirohydrochlorin + NADH + H+ (R03947, EC 1.3.1.76). Catalysed by uroporphyrin-III C-methyltransferase / precorrin-2 dehydrogenase / sirohydrochlorin ferrochelatase: cysG.
3. Sirohydrochlorin => Cobalt-sirohydrochlorin. Reaction R05807. No gene is listed for this step.
4. Cobalt-sirohydrochlorin => Cobalt-factor III. Cobalt-sirohydrochlorin + S-Adenosyl-L-methionine <=> Cobalt-factor III + S-Adenosyl-L-homocysteine (R05808, EC 2.1.1.151). Catalysed by precorrin-2/cobalt-factor-2 C20-methyltransferase: cobI (BMI_I1301).
5. Cobalt-factor III => Cobalt-precorrin 4. S-Adenosyl-L-methionine + Cobalt-factor III + Reduced acceptor <=> S-Adenosyl-L-homocysteine + Cobalt-precorrin 4 + Acceptor (R11580, EC 2.1.1.272). Catalysed by precorrin-3B C17-methyltransferase / cobalt-factor III methyltransferase: BMI_I1314; cobalt-precorrin 5A hydrolase / cobalt-factor III methyltransferase / precorrin-3B C17-methyltransferase: cobJ (BMI_I1302).
6. Cobalt-precorrin 4 => Cobalt-precorrin 5A. Cobalt-precorrin 4 + S-Adenosyl-L-methionine <=> Cobalt-precorrin 5A + S-Adenosyl-L-homocysteine (R05810, EC 2.1.1.271). Catalysed by precorrin-4/cobalt-precorrin-4 C11-methyltransferase: cobM (BMI_I1313).
7. Cobalt-precorrin 5A => Cobalt-precorrin 5B. Cobalt-precorrin 5A + H2O <=> Cobalt-precorrin 5B + Acetaldehyde (R07772, EC 3.7.1.12). Catalysed by cobalt-precorrin 5A hydrolase / cobalt-factor III methyltransferase / precorrin-3B C17-methyltransferase: cobJ.
8. Cobalt-precorrin 5B => Cobalt-precorrin 6. Cobalt-precorrin 5B + S-Adenosyl-L-methionine <=> Cobalt-precorrin 6 + S-Adenosyl-L-homocysteine (R07773, EC 2.1.1.195). Catalysed by cobalt-precorrin-5B (C1)-methyltransferase: cbiD (BMI_I1311).
9. Cobalt-precorrin 6 => Cobalt-dihydro-precorrin 6. Cobalt-precorrin 6 + NADH + H+ <=> Cobalt-dihydro-precorrin 6 + NAD+ (R05812, EC 1.3.1.106). Catalysed by precorrin-6A/cobalt-precorrin-6A reductase: cobK (BMI_I1312).
10. Cobalt-dihydro-precorrin 6 => Cobalt-precorrin 7. Cobalt-dihydro-precorrin 6 + S-Adenosyl-L-methionine <=> Cobalt-precorrin 7 + S-Adenosyl-L-homocysteine + CO2 (R07774, EC 2.1.1.196). Catalysed by precorrin-6B C5,15-methyltransferase / cobalt-precorrin-6B C5,C15-methyltransferase: cobL (BMI_I1298).
11. Cobalt-precorrin 7 => Cobalt-precorrin 8. Cobalt-precorrin 7 + S-Adenosyl-L-methionine <=> Cobalt-precorrin 8 + S-Adenosyl-L-homocysteine (R07775, EC 2.1.1.289). Catalysed by precorrin-6B C5,15-methyltransferase / cobalt-precorrin-6B C5,C15-methyltransferase: cobL.
12. Cobalt-precorrin 8 <=> Cobyrinate (R05814, EC 5.4.99.60). Catalysed by precorrin-8X/cobalt-precorrin-8 methylmutase: cobH (BMI_I1300).
13. Cobyrinate => Cob(II)yrinate a,c diamide. Cobyrinate + 2 L-Glutamine + 2 ATP + 2 H2O <=> Cob(II)yrinate a,c diamide + 2 L-Glutamate + 2 ADP + 2 Orthophosphate (R05815, EC 6.3.5.11). Catalysed by cobyrinic acid a,c-diamide synthase: cobB (BMI_I1309).

Heme biosynthesis, plants and bacteria, glutamate => heme (module M00121, partly present):
1. L-Glutamate => L-Glutamyl-tRNA(Glu). tRNA(Glu) + L-Glutamate + ATP <=> L-Glutamyl-tRNA(Glu) + Diphosphate + AMP (R05578, EC 6.1.1.17). Catalysed by glutamyl-tRNA synthetase: gltX-1 (BMI_I1018), gltX-2 (BMI_I1158).
2. L-Glutamyl-tRNA(Glu) => (S)-4-Amino-5-oxopentanoate. Reaction R04109. No gene is listed for this step.
3. (S)-4-Amino-5-oxopentanoate => 5-Aminolevulinate. 5-Aminolevulinate <=> (S)-4-Amino-5-oxopentanoate (R02272, EC 5.4.3.8). Catalysed by glutamate-1-semialdehyde 2,1-aminomutase: BMI_II1109, BMI_II430.
4. 5-Aminolevulinate => Porphobilinogen. 2 5-Aminolevulinate <=> Porphobilinogen + 2 H2O (R00036, EC 4.2.1.24). Catalysed by porphobilinogen synthase: hemB (BMI_I755).
5. Porphobilinogen => Hydroxymethylbilane. 4 Porphobilinogen + H2O <=> Hydroxymethylbilane + 4 Ammonia (R00084, EC 2.5.1.61). Catalysed by hydroxymethylbilane synthase: hemC (BMI_I1908).
6. Hydroxymethylbilane => Uroporphyrinogen III. Hydroxymethylbilane <=> Uroporphyrinogen III + H2O (R03165, EC 4.2.1.75). Catalysed by uroporphyrinogen-III synthase: hemD (BMI_I1907).
7. Uroporphyrinogen III => Coproporphyrinogen III. Uroporphyrinogen III <=> Coproporphyrinogen III + 4 CO2 (R03197, EC 4.1.1.37). Catalysed by uroporphyrinogen decarboxylase: hemE (BMI_I2088).
8. Coproporphyrinogen III => Protoporphyrinogen IX. Coproporphyrinogen III + Oxygen <=> Protoporphyrinogen IX + 2 CO2 + 2 H2O (R03220, EC 1.3.3.3). Catalysed by coproporphyrinogen III oxidase: hemF (BMI_I1564). Alternatively: Coproporphyrinogen III + 2 S-Adenosyl-L-methionine <=> Protoporphyrinogen IX + 2 CO2 + 2 L-Methionine + 2 5'-Deoxyadenosine (R06895, EC 1.3.98.3). Catalysed by oxygen-independent coproporphyrinogen III oxidase: hemN (BMI_I654), hemN-2 (BMI_II1205).
9. Protoporphyrinogen IX => Protoporphyrin. Protoporphyrinogen IX + 3 Acceptor <=> Protoporphyrin + 3 Reduced acceptor (R12605, EC 1.3.99.-). Catalysed by protoporphyrinogen IX oxidase: BMI_I2087.
10. Protoporphyrin => Heme. Protoporphyrin + Fe2+ <=> Heme + 2 H+ (R00310, EC 4.98.1.1). Catalysed by protoporphyrin/coproporphyrin ferrochelatase: hemH (BMI_II78).

Cobalamin biosynthesis, aerobic, uroporphyrinogen III => precorrin 2 => cobyrinate a,c-diamide (module M00925, partly present):
1. Uroporphyrinogen III => Precorrin 2. Reaction R03194 (cysG, cobA), as in step 1 of module M00924.
2. Precorrin 2 => Precorrin 3A. S-Adenosyl-L-methionine + Precorrin 2 <=> S-Adenosyl-L-homocysteine + Precorrin 3A + H+ (R03948, EC 2.1.1.130). Catalysed by precorrin-2/cobalt-factor-2 C20-methyltransferase: cobI.
3. Precorrin 3A => Precorrin 3B. Precorrin 3A + Oxygen + NADH + H+ <=> Precorrin 3B + NAD+ + H2O (R05217, EC 1.14.13.83). Catalysed by precorrin-3B synthase: cobG (BMI_I1299).
4. Precorrin 3B => Precorrin 4. S-Adenosyl-L-methionine + Precorrin 3B <=> S-Adenosyl-L-homocysteine + Precorrin 4 (R05180, EC 2.1.1.131). Catalysed by precorrin-3B C17-methyltransferase / cobalt-factor III methyltransferase: BMI_I1314; cobalt-precorrin 5A hydrolase / cobalt-factor III methyltransferase / precorrin-3B C17-methyltransferase: cobJ.
5. Precorrin 4 => Precorrin 5. S-Adenosyl-L-methionine + Precorrin 4 <=> S-Adenosyl-L-homocysteine + Precorrin 5 (R05181, EC 2.1.1.133). Catalysed by precorrin-4/cobalt-precorrin-4 C11-methyltransferase: cobM.
6. Precorrin 5 => Precorrin 6X. Reaction R05219. No gene is listed for this step.
7. Precorrin 6X => Precorrin 6Y. Precorrin 6Y + NADP+ <=> Precorrin 6X + NADPH + H+ (R05150, EC 1.3.1.54). Catalysed by precorrin-6A/cobalt-precorrin-6A reductase: cobK.
8. Precorrin 6Y => Precorrin 8X. 2 S-Adenosyl-L-methionine + Precorrin 6Y <=> 2 S-Adenosyl-L-homocysteine + Precorrin 8X + CO2 (R05149, EC 2.1.1.132). Catalysed by precorrin-6B C5,15-methyltransferase / cobalt-precorrin-6B C5,C15-methyltransferase: cobL.
9. Precorrin 8X <=> Hydrogenobyrinate (R05177, EC 5.4.99.61). Catalysed by precorrin-8X/cobalt-precorrin-8 methylmutase: cobH.
10. Hydrogenobyrinate => Hydrogenobyrinate a,c diamide. Hydrogenobyrinate + 2 L-Glutamine + 2 ATP + 2 H2O <=> Hydrogenobyrinate a,c diamide + 2 Orthophosphate + 2 L-Glutamate + 2 ADP (R05224, EC 6.3.5.9). Catalysed by cobyrinic acid a,c-diamide synthase: cobB.
11. Hydrogenobyrinate a,c diamide => Cob(II)yrinate a,c diamide. Hydrogenobyrinate a,c diamide + Cobalt ion + ATP + H2O <=> Cob(II)yrinate a,c diamide + Orthophosphate + ADP + H+ (R05227, EC 6.6.1.2). Catalysed by cobaltochelatase CobN: cobN (BMI_I1319); cobaltochelatase CobS: BMI_I2044; cobaltochelatase CobT: cobT (BMI_I2043).

Cobalamin biosynthesis, cobyrinate a,c-diamide => cobalamin (module M00122, partly present):
1. Cob(II)yrinate a,c diamide => Adenosyl cobyrinate a,c diamide. 2 ATP + 2 Cob(II)yrinate a,c diamide + [Reduced NADPH---hemoprotein reductase] <=> 2 Triphosphate + 2 Adenosyl cobyrinate a,c diamide + [Oxidized NADPH---hemoprotein reductase] (R12184, EC 2.5.1.17). Catalysed by cob(I)alamin adenosyltransferase: BMI_I1998; cob(I)alamin adenosyltransferase: cobO (BMI_I1318).
2. Adenosyl cobyrinate a,c diamide => Adenosyl cobyrinate hexaamide. Adenosyl cobyrinate a,c diamide + 4 L-Glutamine + 4 ATP + 4 H2O <=> Adenosyl cobyrinate hexaamide + 4 L-Glutamate + 4 Orthophosphate + 4 ADP (R05225, EC 6.3.5.10). Catalysed by adenosylcobyric acid synthase: cobQ (BMI_I1324).
3. Adenosyl cobyrinate hexaamide => Adenosyl cobinamide. ATP + Adenosyl cobyrinate hexaamide + (R)-1-Aminopropan-2-ol <=> ADP + Orthophosphate + Adenosyl cobinamide (R07302, EC 6.3.1.10). Catalysed by cobalamin biosynthesis protein CobC: cobC (BMI_I1308); adenosylcobinamide-phosphate synthase: cobD (BMI_I1307).
4. Adenosyl cobinamide => Adenosyl cobinamide phosphate. Adenosyl cobinamide + ATP <=> Adenosyl cobinamide phosphate + ADP (R05221, EC 2.7.1.156). Catalysed by adenosylcobinamide kinase / adenosylcobinamide-phosphate guanylyltransferase: cobU (BMI_I1321). Alternatively: Adenosyl cobinamide + GTP <=> Adenosyl cobinamide phosphate + GDP (R06558, EC 2.7.1.156). Catalysed by adenosylcobinamide kinase / adenosylcobinamide-phosphate guanylyltransferase: cobU.
  Alternative to steps 3-4: Adenosyl cobyrinate hexaamide => Adenosyl cobinamide phosphate. Adenosyl cobyrinate hexaamide + D-1-Aminopropan-2-ol O-phosphate + ATP <=> Adenosyl cobinamide phosphate + ADP + Orthophosphate (R06529, EC 6.3.1.10). Catalysed by cobalamin biosynthesis protein CobC: cobC; adenosylcobinamide-phosphate synthase: cobD.
5. Adenosyl cobinamide phosphate => Adenosine-GDP-cobinamide. Adenosyl cobinamide phosphate + GTP <=> Adenosine-GDP-cobinamide + Diphosphate (R05222, EC 2.7.7.62). Catalysed by adenosylcobinamide kinase / adenosylcobinamide-phosphate guanylyltransferase: cobU.
6. New starting compound: Dimethylbenzimidazole => N1-(5-Phospho-alpha-D-ribosyl)-5,6-dimethylbenzimidazole. Nicotinate D-ribonucleotide + Dimethylbenzimidazole <=> Nicotinate + N1-(5-Phospho-alpha-D-ribosyl)-5,6-dimethylbenzimidazole + H+ (R04148, EC 2.4.2.21). Catalysed by nicotinate-nucleotide--dimethylbenzimidazole phosphoribosyltransferase: BMI_I864.
7. N1-(5-Phospho-alpha-D-ribosyl)-5,6-dimethylbenzimidazole => alpha-Ribazole. Reaction R04594. No gene is listed for this step.
8. Adenosine-GDP-cobinamide + alpha-Ribazole => Cobamide coenzyme. Cobamide coenzyme + GMP <=> Adenosine-GDP-cobinamide + alpha-Ribazole (R05223, EC 2.7.8.26). Catalysed by adenosylcobinamide-GDP ribazoletransferase: cobS (BMI_I863).

Further reactions:
  Coproporphyrin III => Fe-coproporphyrin III. Fe-coproporphyrin III + 2 H+ <=> Coproporphyrin III + Fe2+ (R11329, EC 4.99.1.9). Catalysed by protoporphyrin/coproporphyrin ferrochelatase: hemH.
  Glycine => 5-Aminolevulinate. Succinyl-CoA + Glycine <=> 5-Aminolevulinate + CoA + CO2 (R00830, EC 2.3.1.37). Catalysed by 5-aminolevulinate synthase: hemA (BMI_I325).
  Sirohydrochlorin => Siroheme. Siroheme + 2 H+ <=> Fe2+ + Sirohydrochlorin (R02864, EC 4.99.1.4). Catalysed by uroporphyrin-III C-methyltransferase / precorrin-2 dehydrogenase / sirohydrochlorin ferrochelatase: cysG.
  Cob(II)yrinate a,c diamide => Cob(I)yrinate a,c diamide. 2 Cob(II)yrinate a,c diamide + Reduced FMN <=> 2 Cob(I)yrinate a,c diamide + FMN + 2 H+ (R05218, EC 1.16.8.-). Catalysed by cob(II)yrinic acid a,c-diamide reductase: BMI_I1305.
  Cob(I)yrinate a,c diamide => Adenosyl cobyrinate a,c diamide. Cob(I)yrinate a,c diamide + ATP <=> Adenosyl cobyrinate a,c diamide + Triphosphate (R05220, EC 2.5.1.17). Catalysed by cob(I)alamin adenosyltransferase: BMI_I1998; cob(I)alamin adenosyltransferase: cobO.
  Uroporphyrinogen I => Coproporphyrinogen I. Uroporphyrinogen I <=> Coproporphyrinogen I + 4 CO2 (R04972, EC 4.1.1.37). Catalysed by uroporphyrinogen decarboxylase: hemE.
  Fe2+ => Fe3+. Oxygen + 4 Fe2+ + 4 H+ <=> 4 Fe3+ + 2 H2O (R00078, EC 1.16.3.1). Catalysed by bacterioferritin: bfr (BMI_II559).
  Heme => Heme O. Heme + H2O + trans,trans-Farnesyl diphosphate <=> Heme O + Diphosphate (R07411, EC 2.5.1.141). Catalysed by heme o synthase: ctaB (BMI_I471).
  Heme O => Heme A. Heme O + H2O + 2 Acceptor <=> Heme A + 2 Reduced acceptor (R07412, EC 1.17.99.9). Catalysed by heme a synthase: BMI_I787.
  Cob(I)alamin => Cobamide coenzyme. ATP + Cob(I)alamin <=> Triphosphate + Cobamide coenzyme (R01492, EC 2.5.1.17). Catalysed by cob(I)alamin adenosyltransferase: BMI_I1998; cob(I)alamin adenosyltransferase: cobO.
  Cobinamide => Adenosyl cobinamide. ATP + Cobinamide <=> Triphosphate + Adenosyl cobinamide (R07268, EC 2.5.1.17). Catalysed by cob(I)alamin adenosyltransferase: BMI_I1998; cob(I)alamin adenosyltransferase: cobO.
